Pathway: Nicotinate and nicotinamide metabolism - Pelagibacterium flavum
KEGG pathway pem00760
Organism: Pelagibacterium flavum (Prokaryotes > Bacteria > Alphaproteobacteria > Pelagibacterium)
The steps and any description are KEGG's general ones. This genome's genes are matched to them by orthology.
Class: Metabolism > Metabolism of cofactors and vitamins

NAD biosynthesis, aspartate => quinolinate => NAD (module M00115, complete in this genome)
Step 1: L-Aspartate => Iminoaspartate. L-Aspartate + Oxygen <=> Iminoaspartate + Hydrogen peroxide (R00481, EC 1.4.3.16). Catalysed by L-aspartate oxidase: OF122_03845.
Step 2: Iminoaspartate => Quinolinate. Quinolinate + 2 H2O + Orthophosphate <=> Iminoaspartate + Glycerone phosphate (R04292, EC 2.5.1.72). Catalysed by quinolinate synthase: nadA (OF122_03840).
Step 3: Quinolinate => Nicotinate D-ribonucleotide. Nicotinate D-ribonucleotide + Diphosphate + CO2 <=> Quinolinate + 5-Phospho-alpha-D-ribose 1-diphosphate (R03348, EC 2.4.2.19). Catalysed by nicotinate-nucleotide pyrophosphorylase (carboxylating): nadC (OF122_14410).
Step 4: Nicotinate D-ribonucleotide <=> Deamino-NAD+. ATP + Nicotinate D-ribonucleotide <=> Diphosphate + Deamino-NAD+ (R03005, EC 2.7.7.18). Catalysed by nicotinate-nucleotide adenylyltransferase: OF122_01350.
Step 5: Deamino-NAD+ => NAD+. ATP + Deamino-NAD+ + Ammonia <=> AMP + Diphosphate + NAD+ (R00189, EC 6.3.1.5). Catalysed by NAD+ synthase: OF122_14485.

Further reactions
* Maleamate => Maleic acid. Maleic acid + Ammonia <=> Maleamate + H2O (R03540, EC 3.5.1.107). Catalysed by maleamate amidohydrolase: OF122_08980.
* Succinate semialdehyde => Succinate. Succinate semialdehyde + NAD+ + H2O <=> Succinate + NADH + H+ (R00713, EC 1.2.1.16). Catalysed by succinate-semialdehyde dehydrogenase / glutarate-semialdehyde dehydrogenase: OF122_01455, OF122_03785, OF122_12200.
* Succinate semialdehyde => Succinate. Succinate semialdehyde + NADP+ + H2O <=> Succinate + NADPH + H+ (R00714, EC 1.2.1.16, 1.2.1.79). Catalysed by succinate-semialdehyde dehydrogenase / glutarate-semialdehyde dehydrogenase: OF122_01455, OF122_03785, OF122_12200.
* Nicotinate D-ribonucleotide <=> Nicotinate. Nicotinate D-ribonucleotide + Diphosphate + ADP + Orthophosphate <=> Nicotinate + 5-Phospho-alpha-D-ribose 1-diphosphate + ATP + H2O + H+ (R01724, EC 6.3.4.21). Catalysed by nicotinate phosphoribosyltransferase: pncB (OF122_07965).
* Nicotinate D-ribonucleotide => Nicotinate D-ribonucleoside. Nicotinate D-ribonucleotide + H2O <=> Nicotinate D-ribonucleoside + Orthophosphate (R03346, EC 3.1.3.5). Catalysed by 5'/3'-nucleotidase: surE (OF122_10355); 5'-nucleotidase / UDP-sugar diphosphatase: OF122_05640.
* Nicotinate D-ribonucleoside <=> Nicotinate. Nicotinate D-ribonucleoside + Orthophosphate <=> Nicotinate + alpha-D-Ribose 1-phosphate + H+ (R02295, EC 2.4.2.1). Catalysed by purine-nucleoside phosphorylase: OF122_17695; purine-nucleoside phosphorylase: deoD (OF122_01095).
* Deamino-NAD+ => Nicotinate D-ribonucleotide. Deamino-NAD+ + H2O <=> AMP + Nicotinate D-ribonucleotide (R03004, EC 3.6.1.9). Catalysed by nucleoside triphosphate diphosphatase: mazG (OF122_10735).
* Nicotinamide => Nicotinate. Nicotinamide + H2O <=> Nicotinate + Ammonia (R01268, EC 3.5.1.19). Catalysed by nicotinamidase/pyrazinamidase: pncA (OF122_07960).
* NAD+ => Nicotinamide D-ribonucleotide. NAD+ + H2O <=> AMP + Nicotinamide D-ribonucleotide (R00103, EC 3.6.1.9). Catalysed by nucleoside triphosphate diphosphatase: mazG.
* Nicotinamide D-ribonucleotide <=> NAD+. ATP + Nicotinamide D-ribonucleotide <=> Diphosphate + NAD+ (R00137, EC 2.7.7.18). Catalysed by nicotinate-nucleotide adenylyltransferase: OF122_01350.
* NAD+ => NADP+. ATP + NAD+ <=> ADP + NADP+ (R00104, EC 2.7.1.23). Catalysed by NAD+ kinase: OF122_08870.
* NAD+ <=> NADP+. NADPH + NAD+ + H+ <=> NADP+ + NADH + H+ (R13176, EC 7.1.1.1). Catalysed by proton-translocating NAD(P)+ transhydrogenase subunit alpha: OF122_04275, OF122_04280; proton-translocating NAD(P)+ transhydrogenase subunit beta: OF122_04285.
* Nicotinamide D-ribonucleotide => Nicotinate D-ribonucleotide. Nicotinamide D-ribonucleotide + H2O <=> Nicotinate D-ribonucleotide + Ammonia (R02322, EC 3.5.1.42). Catalysed by nicotinamide-nucleotide amidase: OF122_10790.
* Nicotinamide D-ribonucleotide => Nicotinamide-beta-riboside. Nicotinamide D-ribonucleotide + H2O <=> Nicotinamide-beta-riboside + Orthophosphate (R02323, EC 3.1.3.5). Catalysed by 5'/3'-nucleotidase: surE; 5'-nucleotidase / UDP-sugar diphosphatase: OF122_05640.
* Nicotinamide-beta-riboside <=> Nicotinamide. Nicotinamide-beta-riboside + Orthophosphate <=> Nicotinamide + alpha-D-Ribose 1-phosphate (R02294, EC 2.4.2.1). Catalysed by purine-nucleoside phosphorylase: OF122_17695; purine-nucleoside phosphorylase: deoD.

Modules complete in this genome
* NAD biosynthesis, aspartate => quinolinate => NAD (M00115)
